Cellular respiration > tricarboxylic acid cycle > mitochondrial NAD-dependent malate dehydrogenase
Aegilops tauschii, MapMan bin assignment (PLAZA 5.0)

Identifier: 2.3.8
Parent bin: Cellular respiration > tricarboxylic acid cycle

Genes assigned to this bin (1):
- AET1Gv20982300
